Organism: Anoxybacteroides amylolyticum. Proteins placed by automatic annotation (unreviewed entries).

Sub-pathway: menaquinol from 1,4-dihydroxy-2-naphthoate
Step 1 of 2: 1,4-dihydroxy-2-naphthoate polyprenyltransferase (EC 2.5.1.74). Genes: menA (GFC30_3236, A0A160F6E4)
  an all-trans-polyprenyl diphosphate + 1,4-dihydroxy-2-naphthoate + H(+) = a 2-demethylmenaquinol + CO2 + diphosphate [RHEA:26478]
Step 2 of 2: demethylmenaquinone methyltransferase (EC 2.1.1.163). Genes: menG (GFC30_2410, A0A160F2J7)
  a 2-demethylmenaquinol + S-adenosyl-L-methionine = a menaquinol + S-adenosyl-L-homocysteine + H(+) [RHEA:42640]

Not placed at a step:
Member: o-succinylbenzoate synthase (EC 4.2.1.113). Genes: menC (GFC30_1227, A0A160F694)
  (1R,6R)-6-hydroxy-2-succinyl-cyclohexa-2,4-diene-1-carboxylate = 2-succinylbenzoate + H2O [RHEA:10196]
Member: o-succinylbenzoate--CoA ligase (EC 6.2.1.26). Genes: menE (GFC30_3231, A0A161HZ23)
  2-succinylbenzoate + ATP + CoA = 2-succinylbenzoyl-CoA + AMP + diphosphate [RHEA:17009]
Member: isochorismate synthase (EC 5.4.4.2). Genes: menF (GFC30_3235, A0A160F6J7)
  chorismate = isochorismate [RHEA:18985]
Member: 2-succinyl-5-enolpyruvyl-6-hydroxy-3-cyclohexene-1-carboxylic-acid synthase (EC 2.2.1.9). Genes: menD (GFC30_3234, A0A160F7E4)
  isochorismate + 2-oxoglutarate + H(+) = 5-enolpyruvoyl-6-hydroxy-2-succinyl-cyclohex-3-ene-1-carboxylate + CO2 [RHEA:25593]
Member: 2-succinyl-6-hydroxy-2,4-cyclohexadiene-1-carboxylate synthase (EC 4.2.99.20). Genes: menH (GFC30_3233, A0A160F6G1)
  5-enolpyruvoyl-6-hydroxy-2-succinyl-cyclohex-3-ene-1-carboxylate = (1R,6R)-6-hydroxy-2-succinyl-cyclohexa-2,4-diene-1-carboxylate + pyruvate [RHEA:25597]
Member: 1,4-dihydroxy-2-naphthoyl-CoA synthase (EC 4.1.3.36). Genes: menB (GFC30_3232, A0A160F6Q0)
  2-succinylbenzoyl-CoA + H(+) = 1,4-dihydroxy-2-naphthoyl-CoA + H2O [RHEA:26562]

Pathway: menaquinone biosynthesis (quinol/quinone metabolism) in Anoxybacteroides amylolyticum.
